# Thiamine metabolism - Chromobacterium haemolyticum
KEGG pathway chae00730
Organism: Chromobacterium haemolyticum (Prokaryotes > Bacteria > Betaproteobacteria > Chromobacterium)
The steps and any description are KEGG's general ones. This genome's genes are matched to them by orthology.
Class: Metabolism > Metabolism of cofactors and vitamins

## Thiamine biosynthesis, prokaryotes, AIR (+ DXP/tyrosine) => TMP/TPP (module M00127, partly present)
Step 1: Sulfur-carrier protein => Adenylyl-[sulfur-carrier protein]. Reaction R07459. No gene is listed for this step.
Step 2: Adenylyl-[sulfur-carrier protein] => Thiocarboxy-[sulfur-carrier protein]. Reaction R07461. No gene is listed for this step.
Step 3: New starting compound: L-Tyrosine => Iminoglycine. Reaction R10246. No gene is listed for this step.
Step 4: 1-Deoxy-D-xylulose 5-phosphate + Iminoglycine + Thiocarboxy-[sulfur-carrier protein] => 2-[(2R,5Z)-2-Carboxy-4-methylthiazol-5(2H)-ylidene]ethyl phosphate. 1-Deoxy-D-xylulose 5-phosphate + Iminoglycine + Thiocarboxy-[sulfur-carrier protein] <=> 2-[(2R,5Z)-2-Carboxy-4-methylthiazol-5(2H)-ylidene]ethyl phosphate + Sulfur-carrier protein + 2 H2O (R10247, EC 2.8.1.10). Catalysed by thiazole synthase: thiG (CH06BL_38540).
Step 5: 2-[(2R,5Z)-2-Carboxy-4-methylthiazol-5(2H)-ylidene]ethyl phosphate => 2-(2-Carboxy-4-methylthiazol-5-yl)ethyl phosphate. Reaction R09977. No gene is listed for this step.
Step 6: New starting compound: Aminoimidazole ribotide => 4-Amino-2-methyl-5-(phosphooxymethyl)pyrimidine. Aminoimidazole ribotide + S-Adenosyl-L-methionine <=> 4-Amino-2-methyl-5-(phosphooxymethyl)pyrimidine + 5'-Deoxyadenosine + L-Methionine + Formate + CO (R03472, EC 4.1.99.17). Catalysed by phosphomethylpyrimidine synthase: thiC (CH06BL_46950).
Step 7: 4-Amino-2-methyl-5-(phosphooxymethyl)pyrimidine => 4-Amino-5-hydroxymethyl-2-methylpyrimidine diphosphate. ATP + 4-Amino-2-methyl-5-(phosphooxymethyl)pyrimidine <=> ADP + 4-Amino-5-hydroxymethyl-2-methylpyrimidine diphosphate (R04509, EC 2.7.4.7). Catalysed by hydroxymethylpyrimidine/phosphomethylpyrimidine kinase: thiD (CH06BL_45010).
Step 8: 4-Amino-5-hydroxymethyl-2-methylpyrimidine diphosphate + 2-(2-Carboxy-4-methylthiazol-5-yl)ethyl phosphate => Thiamin monophosphate. 4-Amino-5-hydroxymethyl-2-methylpyrimidine diphosphate + 2-(2-Carboxy-4-methylthiazol-5-yl)ethyl phosphate <=> Thiamin monophosphate + Diphosphate + CO2 (R10712, EC 2.5.1.3). Catalysed by thiamine-phosphate pyrophosphorylase: thiE (CH06BL_45000).
Step 9: Thiamin monophosphate => Thiamin diphosphate. ATP + Thiamin monophosphate <=> ADP + Thiamin diphosphate (R00617, EC 2.7.4.16). Catalysed by thiamine-monophosphate kinase: thiL (CH06BL_23970).

## Thiamine salvage pathway, HMP/HET => TMP (module M00899, partly present)
Step 1: 5-(2-Hydroxyethyl)-4-methylthiazole => 4-Methyl-5-(2-phosphooxyethyl)thiazole. Reaction R04448. No gene is listed for this step.
Step 2: New starting compound: 4-Amino-5-hydroxymethyl-2-methylpyrimidine => 4-Amino-2-methyl-5-(phosphooxymethyl)pyrimidine. ATP + 4-Amino-5-hydroxymethyl-2-methylpyrimidine <=> ADP + 4-Amino-2-methyl-5-(phosphooxymethyl)pyrimidine (R03471, EC 2.7.1.49). Catalysed by hydroxymethylpyrimidine/phosphomethylpyrimidine kinase: thiD.
Step 3: 4-Amino-2-methyl-5-(phosphooxymethyl)pyrimidine => 4-Amino-5-hydroxymethyl-2-methylpyrimidine diphosphate. Reaction R04509 (thiD), as in step 7 of module M00127.
Step 4: 4-Amino-5-hydroxymethyl-2-methylpyrimidine diphosphate + 4-Methyl-5-(2-phosphooxyethyl)thiazole => Thiamin monophosphate. 4-Amino-5-hydroxymethyl-2-methylpyrimidine diphosphate + 4-Methyl-5-(2-phosphooxyethyl)thiazole <=> Diphosphate + Thiamin monophosphate (R03223, EC 2.5.1.3). Catalysed by thiamine-phosphate pyrophosphorylase: thiE.

## Further reactions
- Thiamin monophosphate => Thiamine. Thiamin monophosphate + H2O <=> Thiamine + Orthophosphate (R02135, EC 3.1.3.1, 3.1.3.100). Catalysed by alkaline phosphatase: CH06BL_30390, CH06BL_30400; ribosome biogenesis GTPase / thiamine phosphate phosphatase: rsgA (CH06BL_24900).
- Thiamin diphosphate => Thiamin monophosphate. Thiamin diphosphate + H2O <=> Thiamin monophosphate + Orthophosphate (R00615, EC 3.6.1.-). Catalysed by ribosome biogenesis GTPase / thiamine phosphate phosphatase: rsgA.
- Thiamin diphosphate => Thiamin triphosphate. Thiamin diphosphate + ADP <=> Thiamin triphosphate + AMP (R11319, EC 2.7.4.3). Catalysed by adenylate kinase: adk (CH06BL_08270).
- D-Glyceraldehyde 3-phosphate + Pyruvate => 1-Deoxy-D-xylulose 5-phosphate. Pyruvate + D-Glyceraldehyde 3-phosphate <=> 1-Deoxy-D-xylulose 5-phosphate + CO2 (R05636, EC 2.2.1.7). Catalysed by 1-deoxy-D-xylulose-5-phosphate synthase: dxs (CH06BL_16210).
- [Enzyme]-cysteine + L-Cysteine => [Enzyme]-S-sulfanylcysteine. [Enzyme]-cysteine + L-Cysteine <=> [Enzyme]-S-sulfanylcysteine + L-Alanine (R07460, EC 2.8.1.7). Catalysed by cysteine desulfurase: iscS (CH06BL_35840).
